Riboflavin biosynthesis in Paenimyroides viscosum

Class: Cofactor biosynthesis. Proteins placed by automatic annotation (unreviewed entries).

Sub-pathway: 2-hydroxy-3-oxobutyl phosphate from D-ribulose 5-phosphate
Step 1 of 1: 3,4-dihydroxy-2-butanone-4-phosphate synthase (EC 4.1.99.12). Genes: ribB (EG242_12445, A0A3P1ARL6)
  D-ribulose 5-phosphate = (2S)-2-hydroxy-3-oxobutyl phosphate + formate + H(+) [RHEA:18457]

Sub-pathway: 5-amino-6-(D-ribitylamino)uracil from GTP
Step 2 of 4: diaminohydroxyphosphoribosylaminopyrimidine deaminase (EC 3.5.4.26); 5-amino-6-(5-phosphoribosylamino)uracil reductase (EC 1.1.1.193). Genes: ribD (EG242_04875, A0A3P1B448)
  2,5-diamino-6-hydroxy-4-(5-phosphoribosylamino)-pyrimidine + H2O + H(+) = 5-amino-6-(5-phospho-D-ribosylamino)uracil + NH4(+) [RHEA:21868]
  5-amino-6-(5-phospho-D-ribitylamino)uracil + NADP(+) = 5-amino-6-(5-phospho-D-ribosylamino)uracil + NADPH + H(+) [RHEA:17845]

Sub-pathway: riboflavin from 2-hydroxy-3-oxobutyl phosphate and 5-amino-6-(D-ribitylamino)uracil
Step 1 of 2: 6,7-dimethyl-8-ribityllumazine synthase (EC 2.5.1.78). Genes: ribH (EG242_04830, A0A3P1B5A3)
  (2S)-2-hydroxy-3-oxobutyl phosphate + 5-amino-6-(D-ribitylamino)uracil = 6,7-dimethyl-8-(1-D-ribityl)lumazine + phosphate + 2 H2O + H(+) [RHEA:26152]
